AMP biosynthesis via de novo pathway in Pycnococcus provasolii

Class: Purine metabolism. Proteins placed by automatic annotation (unreviewed entries).

Sub-pathway: AMP from IMP
Step 1 of 2: adenylosuccinate synthase (EC 6.3.4.4). Genes: PURA (PPROV_000932700, A0A830HSY6)
  IMP + L-aspartate + GTP = N(6)-(1,2-dicarboxyethyl)-AMP + GDP + phosphate + 2 H(+) [RHEA:15753]
Step 2 of 2: adenylosuccinate lyase (EC 4.3.2.2). Genes: PPROV_000322900 (A0A830HBT6)
  (2S)-2-[5-amino-1-(5-phospho-beta-D-ribosyl)imidazole-4-carboxamido]succinate = 5-amino-1-(5-phospho-beta-D-ribosyl)imidazole-4-carboxamide + fumarate [RHEA:23920]
  N(6)-(1,2-dicarboxyethyl)-AMP = fumarate + AMP [RHEA:16853]
